A KEGG organism pathway
Organism: Oncorhynchus mykiss (rainbow trout) (Eukaryotes > Animals > Fishes > other Teleostei)
Derived from the reference map by orthology, which does not show that the pathway is active here.

## Reaction sequence 1
(1) Acetyl-CoA <=> Acetoacetyl-CoA. 2 Acetyl-CoA <=> CoA + Acetoacetyl-CoA (R00238, EC 2.3.1.9). Catalysed by acetyl-CoA C-acetyltransferase: acat2 (110522354), acat1 (110533684).
(2) Acetoacetyl-CoA + Acetyl-CoA => (S)-3-Hydroxy-3-methylglutaryl-CoA. (S)-3-Hydroxy-3-methylglutaryl-CoA + CoA <=> Acetyl-CoA + H2O + Acetoacetyl-CoA (R01978, EC 2.3.3.10). Catalysed by hydroxymethylglutaryl-CoA synthase: hmgcs1 (110523168).
(3) (S)-3-Hydroxy-3-methylglutaryl-CoA => (R)-Mevalonate. (R)-Mevalonate + CoA + 2 NADP+ <=> (S)-3-Hydroxy-3-methylglutaryl-CoA + 2 NADPH + 2 H+ (R02082, EC 1.1.1.34). Catalysed by hydroxymethylglutaryl-CoA reductase (NADPH): hmgcra (100135848), 110523461.
(4) (R)-Mevalonate => (R)-5-Phosphomevalonate. ATP + (R)-Mevalonate <=> ADP + (R)-5-Phosphomevalonate (R02245, EC 2.7.1.36). Catalysed by mevalonate kinase: 110525361, mvk (110535761).
(5) (R)-5-Phosphomevalonate => (R)-5-Diphosphomevalonate. ATP + (R)-5-Phosphomevalonate <=> ADP + (R)-5-Diphosphomevalonate (R03245, EC 2.7.4.2). Catalysed by phosphomevalonate kinase: pmvk (110513733).
(6) (R)-5-Diphosphomevalonate => Isopentenyl diphosphate. ATP + (R)-5-Diphosphomevalonate <=> ADP + Orthophosphate + Isopentenyl diphosphate + CO2 (R01121, EC 4.1.1.33). Catalysed by diphosphomevalonate decarboxylase: 110506596, mvda (110526469).
(7) Isopentenyl diphosphate <=> Dimethylallyl diphosphate (R01123, EC 5.3.3.2). Catalysed by isopentenyl-diphosphate Delta-isomerase: idi1 (100301790).

## Reaction sequence 2
(1) Dimethylallyl diphosphate + Isopentenyl diphosphate => Geranyl diphosphate. Dimethylallyl diphosphate + Isopentenyl diphosphate <=> Diphosphate + Geranyl diphosphate (R01658, EC 2.5.1.1). Catalysed by farnesyl diphosphate synthase: 110520852, fdps (110520853); geranylgeranyl diphosphate synthase, type III: ggps1 (110491209).
(2) Geranyl diphosphate + Isopentenyl diphosphate => trans,trans-Farnesyl diphosphate. Geranyl diphosphate + Isopentenyl diphosphate <=> Diphosphate + trans,trans-Farnesyl diphosphate (R02003, EC 2.5.1.10). Catalysed by farnesyl diphosphate synthase: 110520852, fdps; geranylgeranyl diphosphate synthase, type III: ggps1.
(3) trans,trans-Farnesyl diphosphate + Isopentenyl diphosphate => Geranylgeranyl diphosphate. trans,trans-Farnesyl diphosphate + Isopentenyl diphosphate <=> Diphosphate + Geranylgeranyl diphosphate (R02061, EC 2.5.1.29). Catalysed by geranylgeranyl diphosphate synthase, type III: ggps1.

## Further reactions
trans,trans-Farnesyl diphosphate => ditrans,polycis-Polyprenyl diphosphate. trans,trans-Farnesyl diphosphate + n Isopentenyl diphosphate <=> ditrans,polycis-Polyprenyl diphosphate + n Diphosphate (R05556, EC 2.5.1.87). Catalysed by ditrans,polycis-polyprenyl diphosphate synthase: dhdds (100286813), 110488805; dehydrodolichyl diphosphate syntase complex subunit NUS1: nus1 (110522212), 110529588.
trans,trans-Farnesyl diphosphate => all-trans-Decaprenyl diphosphate. trans,trans-Farnesyl diphosphate + 7 Isopentenyl diphosphate <=> all-trans-Decaprenyl diphosphate + 7 Diphosphate (R09249, EC 2.5.1.91). Catalysed by decaprenyl-diphosphate synthase subunit 1: 110489826, 110535188; decaprenyl-diphosphate synthase subunit 2: 110497775, 110505689.
trans,trans-Farnesyl diphosphate => S-Farnesyl protein. trans,trans-Farnesyl diphosphate + Protein-cysteine <=> S-Farnesyl protein + Diphosphate (R09844, EC 2.5.1.58). Catalysed by protein farnesyltransferase subunit beta: fntb (110529174); protein farnesyltransferase/geranylgeranyltransferase type-1 subunit alpha: 110488956, 110505155.
S-Farnesyl protein => Protein C-terminal S-farnesyl-L-cysteine. S-Farnesyl protein + H2O <=> Protein C-terminal S-farnesyl-L-cysteine + Peptide (R09845, EC 3.4.24.84). Catalysed by STE24 endopeptidase: zmpste24 (110498144), 110505291; intramembrane prenyl-peptidase: 110500724, 110531865.
Protein C-terminal S-farnesyl-L-cysteine => Protein C-terminal S-farnesyl-L-cysteine methyl ester. S-Adenosyl-L-methionine + Protein C-terminal S-farnesyl-L-cysteine <=> S-Adenosyl-L-homocysteine + Protein C-terminal S-farnesyl-L-cysteine methyl ester (R04496, EC 2.1.1.100). Catalysed by protein-S-isoprenylcysteine O-methyltransferase: 110492296, 110532118.
Farnesylcysteine => 2-trans,6-trans-Farnesal. Farnesylcysteine + Oxygen + H2O <=> 2-trans,6-trans-Farnesal + L-Cysteine + Hydrogen peroxide (R09562, EC 1.8.3.5, 1.8.3.6). Catalysed by prenylcysteine oxidase / farnesylcysteine lyase: pcyox1 (110523690), pcyox1l (110537783).

This pathway is Terpenoid backbone biosynthesis - Oncorhynchus mykiss (rainbow trout).
KEGG pathway omy00900
Class: Metabolism > Metabolism of terpenoids and polyketides

Terpenoids, also known as isoprenoids, are a large class of natural products consisting of isoprene (C5) units. There are two biosynthetic pathways, the mevalonate pathway and the non-mevalonate pathway or the MEP/DOXP pathway, for the terpenoid building blocks: isopentenyl diphosphate (IPP) and dimethylallyl diphosphate (DMAPP). The action of prenyltransferases then generates higher-order building blocks: geranyl diphosphate (GPP), farsenyl diphosphate (FPP), and geranylgeranyl diphosphate (GGPP), which are the precursors of monoterpenoids (C10), sesquiterpenoids (C15), and diterpenoids (C20), respectively. Condensation of these building blocks gives rise to the precursors of sterols (C30) and carotenoids (C40). The MEP/DOXP pathway is absent in higher animals and fungi, but in green plants the MEP/DOXP and mevalonate pathways co-exist in separate cellular compartments. The MEP/DOXP pathway, operating in the plastids, is responsible for the formation of essential oil monoterpenes and linalyl acetate, some sesquiterpenes, diterpenes, and carotenoids and phytol. The mevalonate pathway, operating in the cytosol, gives rise to triterpenes, sterols, and most sesquiterpenes.

## Modules complete in this genome
C10-C20 isoprenoid biosynthesis, non-plant eukaryotes (M00367)
C5 isoprenoid biosynthesis, mevalonate pathway (M00095)
